Organism: Olea europaea
Source: MapMan bin assignment (PLAZA 5.0)

Purine transporter (5):
Oeu036531.1, Oeu036028.1, Oeu020110.1, Oeu044158.1, Oeu044607.1

Transporter (16):
Oeu005673.1, Oeu010655.2, Oeu013799.1, Oeu014505.2, Oeu016353.1, Oeu020548.1, Oeu022172.1, Oeu024673.1, Oeu024674.1, Oeu031123.1, Oeu033641.1, Oeu039486.1, Oeu041579.1, Oeu041758.1, Oeu042235.2, Oeu062723.1

MapMan bin: Solute transport > carrier-mediated transport > APC superfamily > NCS-2 family
Identifier: 24.2.3.3
Parent bin: Solute transport > carrier-mediated transport > APC superfamily
Child terms with annotated genes: Solute transport > carrier-mediated transport > APC superfamily > NCS-2 family > purine transporter (AZG) (5); Solute transport > carrier-mediated transport > APC superfamily > NCS-2 family > solute transporter (NAT) (16)
